Organism: Dyadobacter fermentans DSM 18053. Proteins placed by automatic annotation (unreviewed entries).

Sub-pathway: UDP from UMP (UMPK route)
Step 1 of 1: UMP kinase (EC 2.7.4.22). Genes: pyrH (Dfer_2998, C6W5J5)
  UMP + ATP = UDP + ADP [RHEA:24400]

Sub-pathway: CTP from UDP
Step 2 of 2: CTP synthase (glutamine hydrolyzing) (EC 6.3.4.2). Genes: pyrG (Dfer_1151, C6W540)
  UTP + L-glutamine + ATP + H2O = CTP + L-glutamate + ADP + phosphate + 2 H(+) [RHEA:26426]
  UTP + NH4(+) + ATP = CTP + ADP + phosphate + 2 H(+) [RHEA:16597]
  L-glutamine + H2O = L-glutamate + NH4(+) [RHEA:15889]

Pathway: CTP biosynthesis via de novo pathway (pyrimidine metabolism) in Dyadobacter fermentans DSM 18053.
